Urotensin-II-mediated signaling
Organism: Pan troglodytes. WikiPathways WP5158.
This pathway was inferred from Homo sapiens pathway WP5158.gpml (WP5158_r137394) with a 82.0% conversion rate.
Classified as: signaling pathway

Schematic representation of Urotensin-II-mediated signaling pathway

How the pathway is wired:
- UTS2R -> TGFB1 (dashed line)
- UTS2R -> ROS (dashed line)
- UTS2R -> PRKACA (dashed line)
- UTS2R -> MAPK8 {P, Y185}:MAPK9 {T183, P} complex (dashed line)
- UTS2R -> MAPK3 {Y204, T202}:MAPK1 {Y187, T185} complex (dashed line)
- UTS2R -> JAK2 {T1007, P}:STAT3 {T705, P} complex (dashed line)
- UTS2R -> MAPK14 {P} (dashed line)
- TGFB1 -> SMAD3:SMAD2 complex (dashed line)
- SMAD3:SMAD2 complex drives transcription or translation of (COL1A1, COL3A1, COL2A1) (dashed line)
- ROS -> MAPK3 {Y204, T202}:MAPK1 {Y187, T185} complex (dashed line)
- ROS -> AKT1 {P, T308, S473} (dashed line)
- MAPK3 {Y204, T202}:MAPK1 {Y187, T185} complex -> NFKB1A {P} (dashed line)
- MAPK3 {Y204, T202}:MAPK1 {Y187, T185} complex drives transcription or translation of TGFB1 (dashed line)
- NFKB1A {P} -> NFKB1 {P} (dashed line)
- NFKB1 {P} -> NFKB1 (dashed line)
- NFKB1 drives transcription or translation of (ABCA1, IL1B) (dashed line)
- AKT1 {P, T308, S473} drives transcription or translation of (LTB4, ALOX5) (dashed line)
- PRKACA drives transcription or translation of (COL1A1, COL3A1, COL2A1) (dashed line)
- MAPK8 {P, Y185}:MAPK9 {T183, P} complex -> Myocardial damage in atherosclerotic rats (dashed line)
- JAK2 {T1007, P}:STAT3 {T705, P} complex -> STAT3 (dashed line)
- STAT3 drives transcription or translation of (CYBA, AGTR1, NCF1, NOX4) (dashed line)
- MAPK14 {P} -> Myocardial damage in atherosclerotic rats (dashed line)
- UTS2R => EGFR {Y1068, P}:PTPN11 (LOC104001066) complex (dashed line)
- UTS2R => ROS (dashed line)
- UTS2R -> GANQ (dashed line)
- UTS2R -> PI3KCA {P} (dashed line)
- UTS2R -> Ca2+ (dashed line)
- UTS2R => MAPK1 {T185, Y187}:MAPK3 {P, Y204, T202} complex (dashed line)
- UTS2R -> MAPK14 {P, T180, Y182} (dashed line)
- UTS2R drives transcription or translation of HDAC5 {S493, P} (dashed line)
- EGFR {Y1068, P}:PTPN11 (LOC104001066) complex => MAPK1 {T185, Y187}:MAPK3 {P, Y204, T202} complex (dashed line)
- MAPK1 {T185, Y187}:MAPK3 {P, Y204, T202} complex -> CHUK {P, S176}:IKBKB {S180, P} complex (dashed line)
- MAPK1 {T185, Y187}:MAPK3 {P, Y204, T202} complex drives transcription or translation of (NPPB, NPPA) (dashed line)
- CHUK {P, S176}:IKBKB {S180, P} complex -> NFKB1A (dashed line)
- NFKB1A => RELA (dashed line)
- NFKB1A => NFKB1 (dashed line)
- RELA -> RELA (dashed line)
- NFKB1 -> NFKB1 (dashed line)
- ROS -| PTPN11 (LOC104001066) (dashed line)
- GANQ drives transcription or translation of (FN1, COL1A1, COL3A1) (dashed line)
- PI3KCA {P} -> PIP2 (dashed line)
- PI3KCA {P} -> PRKACA (dashed line)
- PI3KCA {P} -> AKT1 {P, S473} (dashed line)
- PIP2 <-> PIP3 (dashed line)
- PRKACA drives transcription or translation of (NPPA, SOD2, CAT, HMOX1, BCL2, CASP9, BAX, CASP3) (dashed line)
- AKT1 {P, S473} -> GSK3B {S9, P}:GSK3A {P, S21} complex (dashed line)
- GSK3B {S9, P}:GSK3A {P, S21} complex drives transcription or translation of CTNNB1 (dashed line)
- Ca2+ -> CAMK2A {T286, P} (dashed line)
- CAMK2A {T286, P} -> PLN {P, T17} (dashed line)
- PLN {P, T17} drives transcription or translation of ATP2A2 (dashed line)
- HDAC5 {S493, P} -> HDAC5 (dashed line)
- PTEN {P} -> PTEN (dashed line)
- PTEN -> AKT1 {P, S473} (dashed line)
- CAMK2A {T286} -> CREB {S133} (dashed line)
- CREB {S133} -> CREB (dashed line)
- CREB -> CREBBP:EP300 complex (dashed line)
- CREBBP:EP300 complex drives transcription or translation of (COL1A1, FN1) (dashed line)
- Translocation from cytoplasm (CP) to plasma membrane (PM) -> Activation (dashed line)
- TRPC4 channel-mediated store-operated Ca2+ entry (SOCE) and sequential activation of CaMKII -> TRPC4
- TRPC4 -> Ca2+ (dashed line)
- UTS2R -> NCF1:CYBB complex (dashed line)
- UTS2R -> PRKACA {P} (dashed line)
- UTS2R -> MAPK1 {Y187, T185}:MAPK3 {T202, Y204} complex (dashed line)
- NCF1:CYBB complex -> NCF1 (dashed line)
- PRKACA {P} -> MAPK1 {Y187, T185}:MAPK3 {T202, Y204} complex (dashed line)
- MAPK1 {Y187, T185}:MAPK3 {T202, Y204} complex -> NFKB1A {P} (dashed line)
- NFKB1 drives transcription or translation of CYBB (dashed line)
- NFKB1 drives transcription or translation of (MMP9, TNF, IL6) (dashed line)
- UTS2R -> RHOA (dashed line)
- UTS2R -> MAPK8 {Y185, P}:MAPK9 {P, T183} complex (dashed line)
- UTS2R -> MAPK1 {Y187, T185}:MAPK3 {Y204, T202} complex (dashed line)
- UTS2R -> MAPK14 {T180, Y182, P} (dashed line)
- UTS2R -> IRF3 (dashed line)
- RHOA -> NFKB1A {S32, P} (dashed line)
- NFKB1A {S32, P} -> RELA {S536, P} (dashed line)
- RELA {S536, P} -> RELA (dashed line)
- RELA drives transcription or translation of TF (dashed line)
- RELA drives transcription or translation of (IFN-γ, IL1β, IL-6 (IL6), TNF-alpha) (dashed line)
- MAPK8 {Y185, P}:MAPK9 {P, T183} complex -> NFKB1A {S32, P} (dashed line)
- MAPK1 {Y187, T185}:MAPK3 {Y204, T202} complex -> NFKB1A {S32, P} (dashed line)
- IRF3 -> IRF3 (dashed line)
- IRF3 -> IFNB (dashed line)
- IFNB drives transcription or translation of TNF-alpha (dashed line)
- UTS2R -> PLC (dashed line)
- UTS2R drives transcription or translation of (HSPA2, ACTA2, COL1A1, TGFB1, FN1, AIFM2, DDIT3, ESPL1) (dashed line)
- PLC -> IP3 (dashed line)
- IP3 -> Ca2+ (dashed line)
- NADPH -> NADPH (dashed line)
- 2 -> ROS (dashed line)
- ROS -> PI3KCA {P} (dashed line)
- ROS -> MAPK8 {Y185, P}:MAPK9 {P, T183} complex (dashed line)
- ROS -> MAPK1 {Y187, T185}:MAPK3 {T202, Y204} complex (dashed line)
- PI3KCA {P} -> AKT1 {S473, P} (dashed line)
- AKT1 {S473, P} drives transcription or translation of CYBB (dashed line)
- MAPK8 {Y185, P}:MAPK9 {P, T183} complex drives transcription or translation of (CYBA, NCF4, NCF1, NCF2, CYBB, PCNA, MMP9, MMP2, FSCN1) (dashed line)

Also drawn, without a connecting line: NPPA; SOD2; CAT; AGTR1; HMOX1; COL1A1; NOX4; BCL2; COL2A1; LTB4; IL1B; CYBA; CASP9; COL3A1; ALOX5; ABCA1; NCF1; BAX; FN1; CASP3; NPPB; AIFM2; HSPA2; PCNA; DDIT3; MMP9; ESPL1; MMP2; ACTA2; FSCN1; TNF-alpha; IL1β; ICAM1; NCF4; IFN-γ; TGFB1; VCAM1; IL6; CCNE1; IL-6 (IL6); TNF; NCF2; CDK1; CYBB; CDK2; Protein {P}

Members (73): CYBA, NCF4, NCF1, NCF2, CYBB, NPPA, SOD2, CAT, HMOX1, BCL2, CASP9, BAX, CASP3, PCNA, CAMK2A, AKT1, HSPA2, MAPK3, MMP9, COL1A1, UTS2R, COL3A1, AGTR1, CREBBP, IL6, ACTA2, PRKACA, CCNE1, ABCA1, CDK1, ALOX5, TNF, TF, ICAM1, EP300, MMP2, UTS2, COL2A1, NOX4, TRPC4, MAPK1, VCAM1, CDK2, TGFB1, FN1, AIFM2, DDIT3, ESPL1, IL1B, JAK2, STAT3, MAPK8, MAPK9, MAPK14, NFKB1, SMAD3, SMAD2, RELA, IRF3, RHOA, NPPB, EGFR, LOC104001066, CHUK, IKBKB, GSK3B, GSK3A, HDAC5, ATP2A2, PLN, PTEN, CTNNB1, FSCN1

Diagram labels: Atherosclerosis and fibrosis; Cardiac hypertrophy; Inhibits dephosphorylation activity of PTPN11; Hypertrophy; Inhibition of PTEN leads to activation of AKT1/GSK3B; Translocation from NU to CP; Translocation from CP to NU; Fibroblasts; Kidney; RAW264.7 macrophages; THP1-Monocytes and macrophages; ERK and IL-1ß pathway activation; Production against ischemic reperfusion injury; Proliferation,neuropathy development, vascular fibrosis and collagen synthesis; Hemodynamic effects; Myocardial fibrosis and hypertrophy; Cancer; Kidney disease; Inflammation; CY to PM; Endoplasmic reticulam stress Epithelial-mesenchymal transition; Promote the release of inflammatory cytokins; Human coronary artery endothelial cells; Primary Kupffer cells; Aristoiochic acid nephropathy; Proliferation Extracellular matric protein accumulation; Liver injury and acute liver failure; Cell invasion and migration; Cell proliferation; Figure legend; GNAQ mediated activation; Downregulated; Upregulated; Ligand; Phosphorylation; Gene regulation; Inhibition; Reactive oxygen species (ROS)
References:
- Bianca Rd et al. (2012) Endogenous urotensin II selectively modulates erectile function through eNOS. PLoS One. PMID 22319601
- Diebold I et al. (2011) NOX4 mediates activation of FoxO3a and matrix metalloproteinase-2 expression by urotensin-II. Mol Biol Cell. PMID 21965295ÂÂ
- Segain JP et al. (2007) Urotensin II is a new chemotactic factor for UT receptor-expressing monocytes. J Immunol. PMID 17617581
- Gong H et al. (2015) Urotensin II Protects Cardiomyocytes from Apoptosis Induced by Oxidative Stress through the CSE/H2S Pathway. Int J Mol Sci. PMID 26047336ÂÂ
- Trebicka J et al. (2008) Hemodynamic effects of urotensin II and its specific receptor antagonist palosuran in cirrhotic rats. Hepatology. PMID 18318439
- Zhou CH et al. (2012) Urotensin II contributes to the formation of lung adenocarcinoma inflammatory microenvironment through the NF-κB pathway in tumor-bearing nude mice. Oncol Lett. PMID 23226801
- Liang DY et al. (2014) Inhibition of UII/UTR system relieves acute inflammation of liver through preventing activation of NF-κB pathway in ALF mice. PLoS One. PMID 23755157